Pyrimidine metabolism - Nonomuraea fuscirosea
KEGG pathway nfs00240
Organism: Nonomuraea fuscirosea (Prokaryotes > Bacteria > Actinomycetota > Nonomuraea)
Genes are placed on KEGG's reference pathway by orthology. The organism may not use every step.
Class: Metabolism > Nucleotide metabolism

Pyrimidine deoxyribonucleotide biosynthesis, UDP => dTTP (module M00938, complete in this genome):
1) UDP => dUDP. dUDP + Thioredoxin disulfide + H2O <=> Thioredoxin + UDP (R02018, EC 1.17.4.1). Catalysed by ribonucleoside-diphosphate reductase alpha chain: OIE67_06370, OIE67_09655; ribonucleoside-diphosphate reductase beta chain: OIE67_09660.
2) dUDP <=> dUTP. ATP + dUDP <=> ADP + dUTP (R02331, EC 2.7.4.6). Catalysed by nucleoside-diphosphate kinase: ndk (OIE67_05625).
3) dUTP => dUMP. dUTP + H2O <=> dUMP + Diphosphate (R02100, EC 3.6.1.23). Catalysed by dUTP diphosphatase: dut (OIE67_07480).
4) dUMP => dTMP. 5,10-Methylenetetrahydrofolate + dUMP + NADPH + H+ <=> Tetrahydrofolate + dTMP + NADP+ (R06613, EC 2.1.1.148). Catalysed by thymidylate synthase (FAD): thyX (OIE67_23655).
5) dTMP => dTDP. ATP + dTMP <=> ADP + dTDP (R02094, EC 2.7.4.9). Catalysed by dTMP kinase: tmk (OIE67_46400).
6) dTDP <=> dTTP. ATP + dTDP <=> ADP + dTTP (R02093, EC 2.7.4.6). Catalysed by nucleoside-diphosphate kinase: ndk.

Pyrimidine ribonucleotide biosynthesis, UMP => UDP/UTP,CDP/CTP (module M00052, complete in this genome):
1) UMP <=> UDP. ATP + UMP <=> ADP + UDP (R00158, EC 2.7.4.22). Catalysed by uridylate kinase: pyrH (OIE67_36915), pyrH (OIE67_43175).
2) UDP <=> UTP. ATP + UDP <=> ADP + UTP (R00156, EC 2.7.4.6). Catalysed by nucleoside-diphosphate kinase: ndk.
3) UTP => CTP. ATP + UTP + Ammonia <=> ADP + Orthophosphate + CTP (R00571, EC 6.3.4.2). Catalysed by CTP synthase: OIE67_27555. Alternatively: ATP + UTP + L-Glutamine + H2O <=> ADP + Orthophosphate + CTP + L-Glutamate (R00573, EC 6.3.4.2). Catalysed by CTP synthase: OIE67_27555.
4) CTP <=> CDP. ATP + CDP <=> ADP + CTP (R00570, EC 2.7.4.6). Catalysed by nucleoside-diphosphate kinase: ndk.

Deoxyribonucleotide biosynthesis, ADP/GDP/CDP/UDP => dATP/dGTP/dCTP/dUTP (module M00053, complete in this genome):
1) ADP => dADP. dADP + Thioredoxin disulfide + H2O <=> Thioredoxin + ADP (R02017, EC 1.17.4.1). Catalysed by ribonucleoside-diphosphate reductase alpha chain: OIE67_06370, OIE67_09655; ribonucleoside-diphosphate reductase beta chain: OIE67_09660.
2) dADP => dATP. ATP + dADP <=> ADP + dATP (R01137, EC 2.7.4.6). Catalysed by nucleoside-diphosphate kinase: ndk.
3) New starting compound: GDP => dGDP. dGDP + Thioredoxin disulfide + H2O <=> GDP + Thioredoxin (R02019, EC 1.17.4.1). Catalysed by ribonucleoside-diphosphate reductase alpha chain: OIE67_06370, OIE67_09655; ribonucleoside-diphosphate reductase beta chain: OIE67_09660.
4) dGDP => dGTP. ATP + dGDP <=> ADP + dGTP (R01857, EC 2.7.4.6). Catalysed by nucleoside-diphosphate kinase: ndk.
5) New starting compound: CDP => dCDP. dCDP + Thioredoxin disulfide + H2O <=> Thioredoxin + CDP (R02024, EC 1.17.4.1). Catalysed by ribonucleoside-diphosphate reductase alpha chain: OIE67_06370, OIE67_09655; ribonucleoside-diphosphate reductase beta chain: OIE67_09660.
6) dCDP <=> dCTP. ATP + dCDP <=> ADP + dCTP (R02326, EC 2.7.4.6). Catalysed by nucleoside-diphosphate kinase: ndk.
7) New starting compound: UDP => dUDP. Reaction R02018 (OIE67_06370, OIE67_09655, OIE67_09660), as in step 1 of module M00938.
8) dUDP <=> dUTP. Reaction R02331 (ndk), as in step 2 of module M00938.

De novo pyrimidine biosynthesis, glutamine (+ PRPP) => UMP (module M00051, partly present):
1) L-Glutamine => Carbamoyl phosphate. 2 ATP + L-Glutamine + HCO3- + H2O <=> 2 ADP + Orthophosphate + L-Glutamate + Carbamoyl phosphate (R00575, EC 6.3.5.5). Catalysed by carbamoyl-phosphate synthase large subunit: carB (OIE67_28465); carbamoyl-phosphate synthase small subunit: carA (OIE67_28470).
2) Carbamoyl phosphate => N-Carbamoyl-L-aspartate. Carbamoyl phosphate + L-Aspartate <=> Orthophosphate + N-Carbamoyl-L-aspartate (R01397, EC 2.1.3.2). Catalysed by aspartate carbamoyltransferase catalytic subunit: OIE67_28480.
3) N-Carbamoyl-L-aspartate <=> (S)-Dihydroorotate. (S)-Dihydroorotate + H2O <=> N-Carbamoyl-L-aspartate (R01993, EC 3.5.2.3). Catalysed by dihydroorotase: OIE67_08055, OIE67_15860, OIE67_28475, OIE67_46710.
4) (S)-Dihydroorotate <=> Orotate. (S)-Dihydroorotate + Quinone <=> Orotate + Hydroquinone (R01868, EC 1.3.5.2). Catalysed by dihydroorotate dehydrogenase: OIE67_51315. Alternatively: (S)-Dihydroorotate + NAD+ <=> Orotate + H+ + NADH (R01869, EC 1.3.1.14). Catalysed by dihydroorotate dehydrogenase electron transfer subunit: OIE67_28460; dihydroorotate dehydrogenase (NAD+) catalytic subunit: OIE67_28455.
5) Orotate + 5-Phospho-alpha-D-ribose 1-diphosphate <=> Orotidine 5'-phosphate. Orotidine 5'-phosphate + Diphosphate <=> Orotate + 5-Phospho-alpha-D-ribose 1-diphosphate (R01870, EC 2.4.2.10). Catalysed by orotate phosphoribosyltransferase: OIE67_07470, pyrE (OIE67_49050).
6) Orotidine 5'-phosphate => UMP. Orotidine 5'-phosphate <=> UMP + CO2 (R00965, EC 4.1.1.23). Catalysed by orotidine-5'-phosphate decarboxylase: pyrF (OIE67_11010), pyrF (OIE67_28450).

Further reactions:
- 3-Ureidopropionate => beta-Alanine. 3-Ureidopropionate + H2O <=> beta-Alanine + CO2 + Ammonia (R00905, EC 3.5.1.6). Catalysed by beta-ureidopropionase / N-carbamoyl-L-amino-acid hydrolase: OIE67_37350.
- (R)-3-Ureidoisobutyrate => (R)-3-Amino-2-methylpropanoate. (R)-3-Ureidoisobutyrate + H2O <=> (R)-3-Amino-2-methylpropanoate + CO2 + Ammonia (R04666, EC 3.5.1.6). Catalysed by beta-ureidopropionase / N-carbamoyl-L-amino-acid hydrolase: OIE67_37350.
- Uracil => UMP. UMP + Diphosphate <=> Uracil + 5-Phospho-alpha-D-ribose 1-diphosphate (R00966, EC 2.4.2.9). Catalysed by uracil phosphoribosyltransferase: upp (OIE67_47360); pyrimidine operon attenuation protein / uracil phosphoribosyltransferase: pyrR (OIE67_28485).
- UMP => Uridine. UMP + H2O <=> Uridine + Orthophosphate (R00963, EC 3.1.3.5). Catalysed by 5'-nucleotidase: OIE67_43495; 5'-nucleotidase: OIE67_26505.
- Barbiturate <=> 3-Oxo-3-ureidopropanoate. Barbiturate + H2O <=> 3-Oxo-3-ureidopropanoate (R02139, EC 3.5.2.1). Catalysed by barbiturase: OIE67_08455.
- Uracil <=> Pseudouridine 5'-phosphate. Uracil + D-Ribose 5-phosphate <=> Pseudouridine 5'-phosphate + H2O (R01055, EC 4.2.1.70). Catalysed by pseudouridylate synthase: OIE67_09030.
- Uridine => Uracil. Uridine + H2O <=> Uracil + D-Ribose (R01080, EC 3.2.2.3). Catalysed by inosine/uridine nucleosidase: OIE67_52105.
- 5-Methylbarbiturate <=> 3-Oxo-3-ureidoisobutyrate. 5-Methylbarbiturate + H2O <=> 3-Oxo-3-ureidoisobutyrate (R10777, EC 3.5.2.1). Catalysed by barbiturase: OIE67_08455.
- dUMP => dUDP. ATP + dUMP <=> ADP + dUDP (R02098, EC 2.7.4.9). Catalysed by dTMP kinase: tmk.
- dUMP => Deoxyuridine. dUMP + H2O <=> Deoxyuridine + Orthophosphate (R02102, EC 3.1.3.5). Catalysed by 5'-nucleotidase: OIE67_43495; 5'-nucleotidase: OIE67_26505.
- Deoxyuridine => dUMP. ATP + Deoxyuridine <=> ADP + dUMP (R02099, EC 2.7.1.21). Catalysed by thymidine kinase: OIE67_08355.
- Deoxyuridine <=> Uracil. Deoxyuridine + Orthophosphate <=> Uracil + 2-Deoxy-D-ribose 1-phosphate (R02484, EC 2.4.2.4). Catalysed by thymidine phosphorylase: OIE67_41335.
- dTMP => Thymidine. dTMP + H2O <=> Thymidine + Orthophosphate (R01569, EC 3.1.3.5). Catalysed by 5'-nucleotidase: OIE67_43495; 5'-nucleotidase: OIE67_26505.
- Thymidine => dTMP. ATP + Thymidine <=> ADP + dTMP (R01567, EC 2.7.1.21). Catalysed by thymidine kinase: OIE67_08355.
- Thymidine <=> Thymine + 2-Deoxy-D-ribose 1-phosphate. Thymidine + Orthophosphate <=> Thymine + 2-Deoxy-D-ribose 1-phosphate (R01570, EC 2.4.2.4). Catalysed by thymidine phosphorylase: OIE67_41335.
- dTTP => dTMP. dTTP + H2O <=> dTMP + Diphosphate (R11323, EC 3.6.1.-). Catalysed by nucleoside triphosphate pyrophosphatase: OIE67_06145.
- UTP => UMP. UTP + H2O <=> UMP + Diphosphate (R00662, EC 3.6.1.-). Catalysed by nucleoside triphosphate pyrophosphatase: OIE67_06145.
- CTP => CMP. CTP + H2O <=> CMP + Diphosphate (R00515, EC 3.6.1.-). Catalysed by nucleoside triphosphate pyrophosphatase: OIE67_06145.
- CMP => Cytidine. CMP + H2O <=> Cytidine + Orthophosphate (R00511, EC 3.1.3.5). Catalysed by 5'-nucleotidase: OIE67_43495; 5'-nucleotidase: OIE67_26505.
- CMP <=> CDP. ATP + CMP <=> ADP + CDP (R00512, EC 2.7.4.25). Catalysed by CMP/dCMP kinase: cmk (OIE67_27485).
- dCMP => Deoxycytidine. dCMP + H2O <=> Deoxycytidine + Orthophosphate (R01664, EC 3.1.3.5). Catalysed by 5'-nucleotidase: OIE67_43495; 5'-nucleotidase: OIE67_26505.
- dCMP <=> dCDP. ATP + dCMP <=> ADP + dCDP (R01665, EC 2.7.4.25). Catalysed by CMP/dCMP kinase: cmk.
- 2'-Deoxy-5-hydroxymethylcytidine-5'-diphosphate => 2'-Deoxy-5-hydroxymethylcytidine-5'-triphosphate. 2'-Deoxy-5-hydroxymethylcytidine-5'-diphosphate + ATP <=> 2'-Deoxy-5-hydroxymethylcytidine-5'-triphosphate + ADP (R00139, EC 2.7.4.6). Catalysed by nucleoside-diphosphate kinase: ndk.
- Deoxycytidine => Deoxyuridine. Deoxycytidine + H2O <=> Deoxyuridine + Ammonia (R02485, EC 3.5.4.5). Catalysed by cytidine deaminase: OIE67_41340.
- dCTP => dUTP. dCTP + H2O <=> dUTP + Ammonia (R02325, EC 3.5.4.13). Catalysed by dCTP deaminase: dcd (OIE67_43475).
- Cytidine => Uridine. Cytidine + H2O <=> Uridine + Ammonia (R01878, EC 3.5.4.5). Catalysed by cytidine deaminase: OIE67_41340.
- 2',3'-Cyclic UMP => 3'-UMP. 2',3'-Cyclic UMP + H2O <=> 3'-UMP (R03538, EC 3.1.4.16). Catalysed by 2',3'-cyclic-nucleotide 2'-phosphodiesterase / 3'-nucleotidase: OIE67_52115.
- 3'-UMP => Uridine. 3'-UMP + H2O <=> Uridine + Orthophosphate (R01877, EC 3.1.3.6). Catalysed by 2',3'-cyclic-nucleotide 2'-phosphodiesterase / 3'-nucleotidase: OIE67_52115.
- 2',3'-Cyclic CMP => 3'-CMP. 2',3'-Cyclic CMP + H2O <=> 3'-CMP (R03929, EC 3.1.4.16). Catalysed by 2',3'-cyclic-nucleotide 2'-phosphodiesterase / 3'-nucleotidase: OIE67_52115.
- 3'-CMP => Cytidine. 3'-CMP + H2O <=> Cytidine + Orthophosphate (R02370, EC 3.1.3.6). Catalysed by 2',3'-cyclic-nucleotide 2'-phosphodiesterase / 3'-nucleotidase: OIE67_52115.

Modules complete in this genome:
- Pyrimidine ribonucleotide biosynthesis, UMP => UDP/UTP,CDP/CTP (M00052)
- Deoxyribonucleotide biosynthesis, ADP/GDP/CDP/UDP => dATP/dGTP/dCTP/dUTP (M00053)
- Pyrimidine deoxyribonucleotide biosynthesis, UDP => dTTP (M00938)
